Flagellar assembly - Acinetobacter dispersus
KEGG pathway ads02040
Organism: Acinetobacter dispersus (Prokaryotes > Bacteria > other Gammaproteobacteria > Acinetobacter)
Genes are placed on KEGG's reference pathway by orthology. The organism may not use every step.
Only part of this genome's gene assignments is listed here.
Class: Cellular Processes > Cell motility

[Genes]
rpoD (FPL17_18770): RNA polymerase primary sigma factor [K03086]
FPL17_10990: RNA polymerase factor sigma-54 [K03092]
